AGORA2 Weissella confusa LBAE C39 2: Pyruvate metabolism
Organism: Weissella confusa LBAE C39 2
15 reactions and 20 genes.

- Acetaldehyde + CoA + NAD+ <-> Acetyl-CoA + H+ + NADH in the cytosol. acetaldehyde dehydrogenase (acetylating) (EC 1.2.1.10), encoded by g.24438.CDS.958.
- Acetyl-CoA + Carboxybiotin-carboxyl-carrier protein -> Holocarboxylase (biotin covalent bound to Lys residue of apoC) + Malonyl-CoA in the cytosol. Acetyl-CoA:carbon-dioxide ligase (ADP-forming) (EC 6.4.1.2), encoded by (g.24438.CDS.0 or g.24438.CDS.1009) and (g.24438.CDS.802 or g.24438.CDS.1229).
- Acetyl-CoA + phosphate <-> Acetyl phosphate + CoA in the cytosol. phosphotransacetylase (EC 2.3.1.8), encoded by g.24438.CDS.186.
- Acetate + ATP <-> Acetyl phosphate + ADP in the cytosol. acetate kinase (EC 2.7.2.1), encoded by g.24438.CDS.809 or g.24438.CDS.1265.
- (R)-Acetoin + NAD+ -> Diacetyl + H+ + NADH in the cytosol. acetoin dehydrogenase (EC 1.1.1.5), encoded by g.24438.CDS.1045.
- D-Glyceraldehyde + H+ + NADH <-> Glycerol + NAD+ in the cytosol. alcohol dehydrogenase (glycerol) (EC 1.1.1.1), encoded by g.24438.CDS.1529 or g.24438.CDS.958 or g.24438.CDS.1945.
- butanol + NAD+ <-> Butanal + H+ + NADH in the cytosol. alcohol dehydrogenase (butanol) (EC 1.1.1.-), encoded by unknown gene and (g.24438.CDS.38 or g.24438.CDS.280).
- 2 Ferricytochrome c + D-lactate -> 2 Ferrocytochrome C + 2 H+ + Pyruvate in the cytosol. D-Lactate dehydrogenase irreversible (EC 1.1.2.4, 1.1.2.5), encoded by g.24438.CDS.1326 or g.24438.CDS.896.
- D-lactate + NAD+ <-> H+ + NADH + Pyruvate in the cytosol. D-Lactate Dehydrogenase (EC 1.1.1.28), encoded by (g.24438.CDS.896 or g.24438.CDS.1326) or (g.24438.CDS.896 or g.24438.CDS.1326).
- H+ + O2 + phosphate + Pyruvate -> Acetyl phosphate + CO2 + Hydrogen peroxide in the cytosol. pyruvate oxidase (EC 1.2.3.3), encoded by g.24438.CDS.1255 or g.24438.CDS.316.
- D-lactate + Ubiquinone-8 -> Pyruvate + Ubiquinol-8 in the cytosol. D-lactate dehydrogenase (EC 1.1.2.4), encoded by g.24438.CDS.896 or g.24438.CDS.1326.
- 2 Ferricytochrome c + L-lactate -> 2 Ferrocytochrome C + 2 H+ + Pyruvate in the cytosol. L-Lactate dehydrogenase, irreversible, encoded by g.24438.CDS.346 or g.24438.CDS.1713.
- L-lactate + Ubiquinone-8 -> Pyruvate + Ubiquinol-8 in the cytosol. L-Lactate dehydrogenase (ubiquinone) (EC 1.1.2.3), encoded by g.24438.CDS.346 or g.24438.CDS.1713.
- L-lactate + Menaquinone 8 -> Menaquinol 8 + Pyruvate in the cytosol. L-Lactate dehydrogenase (menaquinone) (EC 1.1.2.3), encoded by g.24438.CDS.1713 or g.24438.CDS.346.
- Acetate + Diphosphate -> Acetyl phosphate + phosphate in the cytosol. Pyrophosphate:acetate phosphotransferase, encoded by g.24438.CDS.398.

Genes: g.24438.CDS.958, g.24438.CDS.0, g.24438.CDS.1009, g.24438.CDS.802, g.24438.CDS.1229, g.24438.CDS.809, g.24438.CDS.1265, g.24438.CDS.1045, g.24438.CDS.1529, g.24438.CDS.1945, g.24438.CDS.38, g.24438.CDS.280, g.24438.CDS.1326, g.24438.CDS.896, g.24438.CDS.346, g.24438.CDS.1713, g.24438.CDS.398, g.24438.CDS.186, g.24438.CDS.1255, g.24438.CDS.316